EMBL GEMs Kushneria avicenniae DSM 23439: Inorganic Ion Transport and Metabolism
Organism: Kushneria avicenniae DSM 23439
37 reactions and 40 genes.
The model file names no subsystems; reactions are grouped by the subsystem or pathway that their identifiers have in BiGG, VMH, KEGG or MetaCyc, so a group may be only a fragment of its pathway.

1. Arsenate reductase, EC 1.20.4.1
   Arsenate + 2 Reduced glutathione → Arsenite + Oxidized glutathione + H2O  (cytosol)
   Genes: WP_090132914.1 and WP_090134991.1

2. Calcium / sodium antiporter (1:1)
   Calcium [cytosol] + Sodium [periplasm] ⇌ Sodium [cytosol] + Calcium [periplasm]
   Genes: WP_090134408.1

3. Chloride transport out via proton antiport (2:1) (periplasm)
   H+ [cytosol] + 2 Chloride [periplasm] → 2 Chloride [cytosol] + H+ [periplasm]
   Genes: WP_090133003.1

4. FMNH2-dependent monooxygenase, EC 1.14.14.5
   Reduced FMN + Isethionic acid + O2 → FMN + Glycolaldehyde + H+ + H2O + Sulfite  (cytosol)
   Genes: WP_090134447.1

5. FMNH2-dependent monooxygenase (methanesulfonate), EC 1.14.14.5
   Reduced FMN + Methanesulfonate + O2 → Formaldehyde + FMN + H+ + H2O + Sulfite  (cytosol)
   Genes: WP_090134447.1

6. FMNH2-dependent monooxygenase (ethanesulfonate)
   Ethanesulfonate + Reduced FMN + O2 → Acetaldehyde + FMN + H+ + H2O + Sulfite  (cytosol)
   Genes: WP_090134447.1

7. FMNH2-dependent monooxygenase (butanesulfonate), EC 1.14.14.5
   Butanesulfonate + Reduced FMN + O2 → Butanal + FMN + H+ + H2O + Sulfite  (cytosol)
   Genes: WP_090134447.1

8. FMNH2-dependent monooxygenase (sulfoacetate)
   Reduced FMN + O2 + Sulfoacetate → FMN + Glyoxylate + H+ + H2O + Sulfite  (cytosol)
   Genes: WP_090134447.1

9. Enterochelin transport (secretion periplasm)
   Enterochelin [periplasm] + H+ [periplasm] → H+ [cytosol] + Enterochelin [extracellular space]
   Genes: WP_090131466.1 or WP_090131938.1

10. Magnesium (+2) transport in via diffusion
   Magnesium [periplasm] → Magnesium [cytosol]
   Genes: WP_090133800.1

11. Magnesium (Mg+2) ABC transporter (ubtake, periplasm), EC 3.6.3.2
   ATP [cytosol] + H2O [cytosol] + Magnesium [periplasm] → ADP [cytosol] + H+ [cytosol] + Magnesium [cytosol] + Phosphate [cytosol]
   Genes: WP_090135322.1

12. Molybdate transport via ABC system (periplasm), EC 3.6.3.29
   ATP [cytosol] + H2O [cytosol] + Molybdate [periplasm] → ADP [cytosol] + H+ [cytosol] + Molybdate [cytosol] + Phosphate [cytosol]
   Genes: (WP_090133849.1 and WP_090133851.1 and WP_090133853.1) or (WP_090135456.1 and WP_090135458.1 and WP_090135461.1) or (WP_090134471.1 and WP_090135456.1 and WP_090135458.1 and WP_090135461.1) or (WP_090135453.1 and WP_090135456.1 and WP_090135458.1 and WP_090135461.1)

13. Sodium transport out via proton antiport (cytoplasm to periplasm)
   Sodium [cytosol] + H+ [periplasm] → H+ [cytosol] + Sodium [periplasm]
   Genes: WP_090129907.1 or WP_090130353.1 or WP_090131903.1 or WP_090135581.1 or WP_090135825.1

14. Ammonia reversible transport (periplasm)
   Ammonium [periplasm] ⇌ Ammonium [cytosol]
   Genes: none (spontaneous)

15. Nitrite transport in via proton symport, reversible (periplasm)
   H+ [periplasm] + Nitrite [periplasm] ⇌ H+ [cytosol] + Nitrite [cytosol]
   Genes: WP_090130460.1

16. NO transport (diffusion)
   Nitric oxide [periplasm] ⇌ Nitric oxide [cytosol]
   Genes: none (spontaneous)

17. O2 transport via diffusion (periplasm)
   O2 [periplasm] ⇌ O2 [cytosol]
   Genes: none (spontaneous)

18. Phosphate transport via ABC system (uptake, periplasm), EC 3.6.3.27
   ATP [cytosol] + H2O [cytosol] + Phosphate [periplasm] → ADP [cytosol] + H+ [cytosol] + 2 Phosphate [cytosol]
   Genes: WP_090130994.1 and WP_090131938.1 and WP_090131941.1 and WP_090131943.1

19. Salmochelin S4 Fe III transport via ABC system periplasm
   ATP [cytosol] + H2O [cytosol] + Salmochelin-S4-Fe-III [periplasm] → ADP [cytosol] + H+ [cytosol] + Phosphate [cytosol] + Salmochelin-S4-Fe-III [cytosol]

20. Salmochelin S4 Fe III reduction Fe III unloading
   Reduced riboflavin + 2 Salmochelin-S4-Fe-III → 2 Fe2+ + 2 H+ + Riboflavin + 2 Salmochelin-S4  (cytosol)

21. Iron (Fe+2) transport out via proton antiport (periplasm)
   Fe2+ [cytosol] + H+ [periplasm] → H+ [cytosol] + Fe2+ [periplasm]
   Genes: WP_090133037.1

22. Iron (II) transport via ABC system (periplasm)
   ATP [cytosol] + H2O [cytosol] + Fe2+ [periplasm] → ADP [cytosol] + Fe2+ [cytosol] + H+ [cytosol] + Phosphate [cytosol]
   Genes: WP_090134925.1

23. Salmochelin S4 transport secretion periplasm
   H+ [periplasm] + Salmochelin-S4 [periplasm] → H+ [cytosol] + Salmochelin-S4 [extracellular space]

24. Sulfate transport via ABC system (periplasm), EC 3.6.3.25
   ATP [cytosol] + H2O [cytosol] + Sulfate [periplasm] → ADP [cytosol] + H+ [cytosol] + Phosphate [cytosol] + Sulfate [cytosol]
   Genes: (WP_090133849.1 and WP_090133851.1 and WP_090133853.1) or (WP_090135456.1 and WP_090135458.1 and WP_090135461.1) or (WP_090134471.1 and WP_090135456.1 and WP_090135458.1 and WP_090135461.1) or (WP_090135453.1 and WP_090135456.1 and WP_090135458.1 and WP_090135461.1)

25. Thiosulfate transport via ABC system (periplasm), EC 3.6.3.25
   ATP [cytosol] + H2O [cytosol] + Thiosulfate [periplasm] → ADP [cytosol] + H+ [cytosol] + Phosphate [cytosol] + Thiosulfate [cytosol]
   Genes: (WP_090135456.1 and WP_090135458.1 and WP_090135461.1) or (WP_090134471.1 and WP_090135456.1 and WP_090135458.1 and WP_090135461.1) or (WP_090135453.1 and WP_090135456.1 and WP_090135458.1 and WP_090135461.1)

26. Cadmium (Cd+2) transport out via proton antiport (periplasm)
   Cadmium [cytosol] + H+ [periplasm] → H+ [cytosol] + Cadmium [periplasm]
   Genes: WP_090133037.1 or WP_090134416.1

27. Cadmium (+2) transport in via permease (no H+)
   Cadmium [periplasm] → Cadmium [cytosol]

28. Cobalt (Co+2) transport out via proton antiport (periplasm)
   Co2+ [cytosol] + H+ [periplasm] → H+ [cytosol] + Co2+ [periplasm]
   Genes: WP_090133037.1 or WP_090134416.1

29. Cobalt transport in via permease (no H+)
   Co2+ [periplasm] → Co2+ [cytosol]
   Genes: WP_090133800.1

30. Potassium transport in via proton symport (periplasm)
   H+ [periplasm] + Potassium [periplasm] → H+ [cytosol] + Potassium [cytosol]
   Genes: WP_090134124.1 or WP_090135087.1 or (WP_090134124.1 and WP_090135219.1)

31. Potassium transport out via proton antiport (periplasm)
   Potassium [cytosol] + H+ [periplasm] → H+ [cytosol] + Potassium [periplasm]
   Genes: WP_090129758.1 or WP_090131903.1 or WP_090135825.1

32. Manganese (Mn+2) transport out via proton antiport (periplasm)
   Mn2+ [cytosol] + H+ [periplasm] → H+ [cytosol] + Mn2+ [periplasm]
   Genes: WP_090133037.1 or WP_090134416.1

33. Manganese Mn2 transport via ABC system periplasm, EC 3.6.3.35
   ATP [cytosol] + H2O [cytosol] + Mn2+ [periplasm] → ADP [cytosol] + H+ [cytosol] + Mn2+ [cytosol] + Phosphate [cytosol]
   Genes: WP_090132314.1 and WP_090132316.1 and WP_090132318.1 and WP_090132320.1

34. Nickle (Ni+2) transport out via proton antiport (periplasm)
   Nickel [cytosol] + H+ [periplasm] → H+ [cytosol] + Nickel [periplasm]
   Genes: WP_090133037.1 or WP_090134416.1

35. Nickel (+2) transport in via permease (no H+)
   Nickel [periplasm] → Nickel [cytosol]
   Genes: WP_090133800.1

36. Zinc (Zn+2) transport out via proton antiport (periplasm)
   Zinc [cytosol] + H+ [periplasm] → H+ [cytosol] + Zinc [periplasm]
   Genes: WP_090133037.1 or WP_090134416.1

37. Zinc (Zn+2) transport via ABC system (periplasm), EC 3.6.3.5
   ATP [cytosol] + H2O [cytosol] + Zinc [periplasm] → ADP [cytosol] + H+ [cytosol] + Phosphate [cytosol] + Zinc [cytosol]
   Genes: WP_090134327.1 and WP_090134329.1 and WP_090134330.1

Genes: WP_090132914.1, WP_090134991.1, WP_090134408.1, WP_090133037.1, WP_090134416.1, WP_090133003.1, WP_090133800.1, WP_090134447.1, WP_090134925.1, WP_090131466.1, WP_090131938.1, WP_090134124.1, WP_090135087.1, WP_090135219.1, WP_090129758.1, WP_090131903.1, WP_090135825.1, WP_090135322.1, WP_090132314.1, WP_090132316.1, WP_090132318.1, WP_090132320.1, WP_090133849.1, WP_090133851.1, WP_090133853.1, WP_090135456.1, WP_090135458.1, WP_090135461.1, WP_090134471.1, WP_090135453.1, WP_090129907.1, WP_090130353.1, WP_090135581.1, WP_090130460.1, WP_090130994.1, WP_090131941.1, WP_090131943.1, WP_090134327.1, WP_090134329.1, WP_090134330.1